Propanoate metabolism - Metabacillus sp. B2-18
KEGG pathway mebz00640
Organism: Metabacillus sp. B2-18 (Prokaryotes > Bacteria > Bacilli > Metabacillus)
The steps and any description are KEGG's general ones. This genome's genes are matched to them by orthology.
Class: Metabolism > Carbohydrate metabolism

## Propanoyl-CoA metabolism, propanoyl-CoA => succinyl-CoA (module M00741, partly present)
1. Propanoyl-CoA => (S)-Methylmalonyl-CoA. ATP + Propanoyl-CoA + HCO3- <=> ADP + Orthophosphate + (S)-Methylmalonyl-CoA (R01859, EC 6.4.1.3). Catalysed by propionyl-CoA carboxylase beta subunit: LPC09_16780.
2. (S)-Methylmalonyl-CoA <=> (R)-Methylmalonyl-CoA. (R)-Methylmalonyl-CoA <=> (S)-Methylmalonyl-CoA (R02765, EC 5.1.99.1). Catalysed by methylmalonyl-CoA/ethylmalonyl-CoA epimerase: mce (LPC09_16785).
3. (R)-Methylmalonyl-CoA <=> Succinyl-CoA (R00833, EC 5.4.99.2). Catalysed by methylmalonyl-CoA mutase: scpA (LPC09_16830), LPC09_16835.

## Further reactions
* 3-Oxopropanoate => Acetyl-CoA. 3-Oxopropanoate + CoA + NAD+ <=> Acetyl-CoA + CO2 + NADH + H+ (R00705, EC 1.2.1.18, 1.2.1.27). Catalysed by malonate-semialdehyde dehydrogenase (acetylating) / methylmalonate-semialdehyde dehydrogenase: LPC09_06720.
* 3-Oxopropanoate => Acetyl-CoA. 3-Oxopropanoate + CoA + NADP+ <=> Acetyl-CoA + CO2 + NADPH + H+ (R00706, EC 1.2.1.18). Catalysed by malonate-semialdehyde dehydrogenase (acetylating) / methylmalonate-semialdehyde dehydrogenase: LPC09_06720.
* Oxaloacetate + Propanoyl-CoA <=> 2-Methylcitrate. 2-Methylcitrate + CoA <=> Propanoyl-CoA + Oxaloacetate + H2O (R00931, EC 2.3.3.5). Catalysed by 2-methylcitrate synthase: citZ (LPC09_18815).
* (Z)-But-2-ene-1,2,3-tricarboxylate <=> (2S,3R)-3-Hydroxybutane-1,2,3-tricarboxylate. (2S,3R)-3-Hydroxybutane-1,2,3-tricarboxylate <=> (Z)-But-2-ene-1,2,3-tricarboxylate + H2O (R04425, EC 4.2.1.99). Catalysed by aconitate hydratase A / 2-methylisocitrate dehydratase: acnA (LPC09_10680).
* (2S,3R)-3-Hydroxybutane-1,2,3-tricarboxylate <=> Succinate. (2S,3R)-3-Hydroxybutane-1,2,3-tricarboxylate <=> Pyruvate + Succinate (R00409, EC 4.1.3.30). Catalysed by isocitrate/methylisocitrate lyase: aceA (LPC09_04055).
* Propanoyl-CoA <=> Propionyladenylate. Propionyladenylate + CoA <=> AMP + Propanoyl-CoA (R00926, EC 6.2.1.1). Catalysed by acetyl-CoA synthetase: LPC09_19005, acsA (LPC09_19070).
* Propionyladenylate <=> Propanoate. ATP + Propanoate <=> Diphosphate + Propionyladenylate (R01354, EC 6.2.1.1). Catalysed by acetyl-CoA synthetase: LPC09_19005, acsA.
* Propanoyl phosphate <=> Propanoyl-CoA. Propanoyl-CoA + Orthophosphate <=> Propanoyl phosphate + CoA (R00921, EC 2.3.1.8). Catalysed by phosphate acetyltransferase: pta (LPC09_24650).
* Thiamin diphosphate + 2-Oxobutanoate => 2-(alpha-Hydroxypropyl)thiamine diphosphate. 2-Oxobutanoate + Thiamin diphosphate <=> 2-(alpha-Hydroxypropyl)thiamine diphosphate + CO2 (R10996, EC 1.2.4.4). Catalysed by 2-oxoisovalerate dehydrogenase E1 component subunit alpha: LPC09_16850; 2-oxoisovalerate dehydrogenase E1 component subunit beta: LPC09_16845.
* 2-(alpha-Hydroxypropyl)thiamine diphosphate + Enzyme N6-(lipoyl)lysine <=> Enzyme N6-(S-propyldihydrolipoyl)lysine + Thiamin diphosphate (R10997, EC 1.2.4.4). Catalysed by 2-oxoisovalerate dehydrogenase E1 component subunit alpha: LPC09_16850; 2-oxoisovalerate dehydrogenase E1 component subunit beta: LPC09_16845.
* Enzyme N6-(S-propyldihydrolipoyl)lysine => Enzyme N6-(dihydrolipoyl)lysine + Propanoyl-CoA. Propanoyl-CoA + Enzyme N6-(dihydrolipoyl)lysine <=> CoA + Enzyme N6-(S-propyldihydrolipoyl)lysine (R10998, EC 2.3.1.168). Catalysed by 2-oxoisovalerate dehydrogenase E2 component (dihydrolipoyl transacylase): LPC09_16840.
* Enzyme N6-(dihydrolipoyl)lysine => Enzyme N6-(lipoyl)lysine. Enzyme N6-(dihydrolipoyl)lysine + NAD+ <=> Enzyme N6-(lipoyl)lysine + NADH + H+ (R07618, EC 1.8.1.4). Catalysed by dihydrolipoyl dehydrogenase: lpdA (LPC09_08800), lpdA (LPC09_16855).
* Propanoate <=> Propanoyl phosphate. ATP + Propanoate <=> ADP + Propanoyl phosphate (R01353, EC 2.7.2.1). Catalysed by acetate kinase: LPC09_18960.
* Acetyl-CoA => Malonyl-CoA. ATP + Acetyl-CoA + HCO3- <=> ADP + Orthophosphate + Malonyl-CoA (R00742, EC 6.4.1.2). Catalysed by acetyl-CoA carboxylase, biotin carboxylase subunit: LPC09_14440, accC (LPC09_16965), accC (LPC09_24415); acetyl-CoA carboxylase carboxyl transferase subunit alpha: accA (LPC09_18845); acetyl-CoA carboxylase carboxyl transferase subunit beta: accD (LPC09_18850); acetyl-CoA carboxylase biotin carboxyl carrier protein: LPC09_14460, accB (LPC09_16970), accB (LPC09_24420).
* (S)-Methylmalonate semialdehyde => Propanoyl-CoA. (S)-Methylmalonate semialdehyde + CoA + NAD+ <=> Propanoyl-CoA + CO2 + NADH + H+ (R00935, EC 1.2.1.27). Catalysed by malonate-semialdehyde dehydrogenase (acetylating) / methylmalonate-semialdehyde dehydrogenase: LPC09_06720.
* Succinate <=> Succinyl-CoA. ATP + Succinate + CoA <=> ADP + Orthophosphate + Succinyl-CoA (R00405, EC 6.2.1.5). Catalysed by succinyl-CoA synthetase alpha subunit: sucD (LPC09_09620); succinyl-CoA synthetase beta subunit: sucC (LPC09_09615).
* 2-Hydroxybutanoic acid <=> 2-Oxobutanoate. 2-Hydroxybutanoic acid + NAD+ <=> 2-Oxobutanoate + NADH + H+ (R01000, EC 1.1.1.27). Catalysed by L-lactate dehydrogenase: LPC09_17455, LPC09_25120.
* Glycerone phosphate => Methylglyoxal. Glycerone phosphate <=> Methylglyoxal + Orthophosphate (R01016, EC 4.2.3.3). Catalysed by methylglyoxal synthase: mgsA (LPC09_15955).
* (S)-Lactaldehyde <=> Methylglyoxal. (S)-Lactaldehyde + NADP+ <=> Methylglyoxal + NADPH + H+ (R02260, EC 1.1.1.283). Catalysed by methylglyoxal/glyoxal reductase: LPC09_14710.
